urea degradation II

Organism: Zea mays Oh43
Source: MaizeGDB_E2P2_Oh43 E2P2 pathway table (computationally predicted pathway/genome database)

Steps:
1. 2 H+ + urea + H2O => 2 ammonium + CO2 (EC 3.5.1.5; UREASE-RXN)
   enzyme: urease, encoded by Zm00039ab020350, Zm00039ab118940, Zm00039ab164000

Genes (3): Zm00039ab020350, Zm00039ab118940, Zm00039ab164000

Identifier: PWY-5704
Pathway class: Urea Degradation
Evidence in the reference record: computational

Summary (from the reference record of this pathway):
Many organisms possess enzymes for the transformation of urea into ammonia and CO2. and urea carboxylase, respectively. urease catalyzes the ATP independent cleavage of the amide bonds of urea, forming ammonia and CO2 in a single step. Ureases have been described in plants, fungi, and bacteria, and have been extensively characterized. This enzyme is nickel dependent, and a number of accessory proteins are necessary for formation of the active enzyme [PMID 12896998, 17205208]. The enzyme is particularly important for the human pathogen Helicobacter pylori, which uses ammonia production by urease for raising the pH in its microenvironment, as well as for controlling the pH homeostasis within the cell [PMID 17464061]. In that organism, urease accounts for 10–15% of the total protein content of the cell [PMID 9155571]. The other route of urea conversion, catalyzed by urea carboxylase, has been reported for yeast, algae [PMID 5679987, 4556303, 6753831] and some bacteria [PMID 15090492]. It is described in urea degradation I.
